EMBL GEMs Denitrovibrio acetiphilus DSM 12809: Nucleotide Salvage Pathway
Organism: Denitrovibrio acetiphilus DSM 12809
79 reactions and 51 genes.
The model file names no subsystems; reactions are grouped by the subsystem or pathway that their identifiers have in BiGG, VMH, KEGG or MetaCyc, so a group may be only a fragment of its pathway.

1. Adenylate kinase, EC 2.7.4.3
   AMP + ATP <-> 2 ADP  (cytosol)
   Genes: WP_041230069.1

2. Adenylate cyclase, EC 4.6.1.1
   ATP -> CAMP + Diphosphate  (cytosol)
   Genes: WP_013010199.1 or WP_013010446.1 or WP_083772335.1

3. 3',5'-cyclic-nucleotide phosphodiesterase, EC 3.1.4.53
   CAMP + H2O -> AMP + H+  (cytosol)
   Genes: WP_013011011.1

4. Ap4A synthetase, EC 2.7.7
   2 ATP + H+ -> P1,P4-Bis(5'-adenosyl) tetraphosphate + Diphosphate  (cytosol)
   Genes: WP_013010557.1

5. Ap4A hydrolase, EC 3.6.1.41
   P1,P4-Bis(5'-adenosyl) tetraphosphate + H2O -> 2 ADP + 2 H+  (cytosol)
   Genes: WP_013010368.1 or WP_083772449.1

6. ATP amine hydrolysis (spontaneous), EC 3.5.4.18
   ATP + H+ + H2O -> ITP + Ammonium  (cytosol)
   Genes: none (spontaneous)

7. Nucleoside triphosphate pyrophosphorylase (itp), EC 3.6.1.8
   H2O + ITP -> H+ + IMP + Diphosphate  (cytosol)
   Genes: WP_013009411.1

8. 5'-nucleotidase (IMP), EC 3.1.3.5
   H2O + IMP -> Inosine + Phosphate  (cytosol)
   Genes: WP_013010395.1

9. Insosine kinase, EC 2.7.1.73
   ATP + Inosine -> ADP + H+ + IMP  (cytosol)

10. Cytosine deaminase, EC 3.5.4.1
   Cytosine + H+ + H2O -> Ammonium + Uracil  (cytosol)
   Genes: WP_013010482.1

11. Uracil phosphoribosyltransferase, EC 2.4.2.9
   5-Phospho-alpha-D-ribose 1-diphosphate + Uracil -> Diphosphate + UMP  (cytosol)
   Genes: WP_013010702.1 or WP_013011427.1

12. 5'-nucleotidase (UMP), EC 3.1.3.5
   H2O + UMP -> Phosphate + Uridine  (cytosol)
   Genes: WP_013010395.1 or WP_013010673.1

13. UMP kinase, EC 2.7.4.4
   ATP + UMP <-> ADP + UDP  (cytosol)
   Genes: WP_013009837.1 or WP_013012188.1

14. Cytidylate kinase (CMP), EC 2.7.4.25
   ATP + CMP <-> ADP + CDP  (cytosol)
   Genes: WP_013012188.1

15. Nucleoside-diphosphate kinase (ATP:CDP), EC 2.7.4.6
   ATP + CDP <-> ADP + CTP  (cytosol)
   Genes: WP_013011718.1

16. Nucleoside triphosphate pyrophosphorylase (ctp), EC 3.6.1.8
   CTP + H2O -> CMP + H+ + Diphosphate  (cytosol)
   Genes: WP_013011478.1 or WP_013012150.1

17. Ribonucleoside triphosphate reductase  CTP, EC 1.17.4.2
   CTP + Reduced thioredoxin -> DCTP + H2O + Oxidized thioredoxin  (cytosol)
   Genes: WP_041229962.1

18. Nucleoside-diphosphate kinase (ATP:dCDP), EC 2.7.4.6
   ATP + DCDP <-> ADP + DCTP  (cytosol)
   Genes: WP_013011718.1

19. Nucleoside triphosphate pyrophosphorylase (dctp), EC 3.6.1.65
   DCTP + H2O -> DCMP + H+ + Diphosphate  (cytosol)
   Genes: WP_013011478.1 or WP_013012150.1

20. Cytidylate kinase (dCMP), EC 2.7.4.25
   ATP + DCMP <-> ADP + DCDP  (cytosol)
   Genes: WP_013012188.1

21. 5'-nucleotidase (dCMP), EC 3.1.3.89
   DCMP + H2O -> Deoxycytidine + Phosphate  (cytosol)
   Genes: WP_013010395.1 or WP_013010508.1 or WP_013010673.1

22. Pyruvate kinase(4), EC 2.7.1.40
   CDP + H+ + Phosphoenolpyruvate -> CTP + Pyruvate  (cytosol)
   Genes: WP_013010364.1

23. Ribonucleoside-diphosphate reductase (CDP), EC 1.17.4.1
   CDP + Reduced thioredoxin -> DCDP + H2O + Oxidized thioredoxin  (cytosol)
   Genes: WP_013010565.1 or WP_013011164.1 or WP_013011709.1

24. Diguanylate cyclase
   2 GTP -> 2 Diphosphate + Cyclic diguanosine monophosphate  (cytosol)
   Genes: WP_013009867.1 or WP_013010067.1 or WP_013010091.1 or WP_013010115.1 or WP_013010126.1 or WP_013010188.1 or WP_013011242.1 or WP_013011278.1 or WP_013011481.1 or WP_013011763.1 or WP_013011975.1 or WP_013012132.1 or WP_052293542.1

25. GTP amine hydrolysis (spontaneous)
   GTP + H+ + H2O -> Ammonium + XTP  (cytosol)
   Genes: none (spontaneous)

26. Nucleoside triphosphate pyrophosphorylase (xtp), EC 3.6.1.66
   H2O + XTP -> H+ + Diphosphate + Xanthosine 5'-phosphate  (cytosol)
   Genes: WP_013009411.1

27. 5'-nucleotidase (XMP), EC 3.1.3.5
   H2O + Xanthosine 5'-phosphate -> Phosphate + Xanthosine  (cytosol)
   Genes: WP_013010395.1 or WP_013010673.1

28. Purine-nucleoside phosphorylase (Xanthosine), EC 2.4.2.1
   Phosphate + Xanthosine <-> Alpha-D-Ribose 1-phosphate + Xanthine  (cytosol)

29. Xanthine dehydrogenase, EC 1.17.1.4
   H2O + NAD+ + Xanthine -> H+ + NADH + Urate  (cytosol)
   Genes: WP_013009483.1 or WP_013009485.1 or WP_013009488.1

30. Xanthine phosphoribosyltransferase, EC 2.4.2.8
   5-Phospho-alpha-D-ribose 1-diphosphate + Xanthine -> Diphosphate + Xanthosine 5'-phosphate  (cytosol)
   Genes: WP_013011416.1

31. Guanine phosphoribosyltransferase, EC 2.4.2.8
   Guanine + 5-Phospho-alpha-D-ribose 1-diphosphate -> GMP + Diphosphate  (cytosol)
   Genes: WP_013010589.1

32. Guanylate kinase (GMP:ATP), EC 2.7.4.8
   ATP + GMP <-> ADP + GDP  (cytosol)
   Genes: WP_013010843.1

33. 5'-nucleotidase (GMP), EC 3.1.3.5
   GMP + H2O -> Guanosine + Phosphate  (cytosol)
   Genes: WP_013010395.1 or WP_013010673.1

34. Guanosine kinase, EC 2.7.1.73
   ATP + Guanosine -> ADP + GMP + H+  (cytosol)

35. Linear diguanylate phosphodiesterase
   H2O + 5-Phosphoguanylyl(3->5)guanosine -> 2 GMP + H+  (cytosol)

36. Nucleoside-diphosphate kinase (ATP:GDP), EC 2.7.4.6
   ATP + GDP <-> ADP + GTP  (cytosol)
   Genes: WP_013011718.1

37. Nucleoside-diphosphate kinase (ATP:UDP), EC 2.7.4.6
   ATP + UDP <-> ADP + UTP  (cytosol)
   Genes: WP_013011718.1

38. Nucleoside triphosphate pyrophosphorylase (utp), EC 3.6.1.8
   H2O + UTP -> H+ + Diphosphate + UMP  (cytosol)
   Genes: WP_013011478.1

39. Ribonucleoside triphosphate reductase  UTP, EC 1.17.4.2
   Reduced thioredoxin + UTP -> DUTP + H2O + Oxidized thioredoxin  (cytosol)
   Genes: WP_041229962.1

40. DUTP diphosphatase, EC 3.6.1.23
   DUTP + H2O -> DUMP + H+ + Diphosphate  (cytosol)
   Genes: WP_013010646.1 or WP_013011478.1

41. 5'-nucleotidase (dUMP), EC 3.1.3.89
   DUMP + H2O -> Deoxyuridine + Phosphate  (cytosol)
   Genes: WP_013010395.1 or WP_013010508.1 or WP_013010673.1

42. Deoxyuridine kinase (ATP:Deoxyuridine), EC 2.7.1.21
   ATP + Deoxyuridine -> ADP + DUMP + H+  (cytosol)

43. Thymidylate synthase, EC 2.1.1.45
   DUMP + 5,10-Methylenetetrahydrofolate -> 7,8-Dihydrofolate + DTMP  (cytosol)
   Genes: WP_013010686.1

44. DTMP kinase, EC 2.7.4.9
   ATP + DTMP <-> ADP + DTDP  (cytosol)
   Genes: WP_013011630.1

45. Nucleoside-diphosphate kinase (ATP:dTDP), EC 2.7.4.6
   ATP + DTDP <-> ADP + DTTP  (cytosol)
   Genes: WP_013011718.1

46. Nucleoside triphosphate pyrophosphorylase (dttp), EC 3.6.1.19
   DTTP + H2O -> DTMP + H+ + Diphosphate  (cytosol)
   Genes: WP_013011478.1

47. 5'-nucleotidase (dTMP), EC 3.1.3.89
   DTMP + H2O -> Phosphate + Thymidine  (cytosol)
   Genes: WP_013010395.1 or WP_013010508.1 or WP_013010673.1

48. Thymidine kinase (ATP:thymidine), EC 2.7.1.21
   ATP + Thymidine -> ADP + DTMP + H+  (cytosol)

49. Uridylate kinase (dUMP), EC 2.7.4.9
   ATP + DUMP <-> ADP + DUDP  (cytosol)
   Genes: WP_013009837.1 or WP_013011630.1 or WP_013012188.1

50. Nucleoside-diphosphate kinase (ATP:dUDP), EC 2.7.4.6
   ATP + DUDP <-> ADP + DUTP  (cytosol)
   Genes: WP_013011718.1

51. Nicotinate-nucleotide adenylyltransferase, EC 2.7.7.18
   ATP + H+ + Nicotinate D-ribonucleotide <-> Deamino-NAD+ + Diphosphate  (cytosol)
   Genes: WP_013011160.1

52. 5'-nucleotidase (CMP), EC 3.1.3.91
   CMP + H2O -> Cytidine + Phosphate  (cytosol)
   Genes: WP_013010395.1 or WP_013010673.1

53. 5'-nucleotidase (AMP), EC 3.1.3.5
   AMP + H2O -> Adenosine + Phosphate  (cytosol)
   Genes: WP_013010395.1 or WP_013010673.1

54. Nucleoside triphosphate pyrophosphorylase (gtp), EC 3.6.1.8
   GTP + H2O -> GMP + H+ + Diphosphate  (cytosol)
   Genes: WP_013011478.1

55. Nucleoside triphosphate pyrophosphorylase (atp), EC 3.6.1.8
   ATP + H2O -> AMP + H+ + Diphosphate  (cytosol)
   Genes: WP_013011478.1

56. Pyruvate kinase(2), EC 2.7.1.40
   H+ + Phosphoenolpyruvate + UDP -> Pyruvate + UTP  (cytosol)
   Genes: WP_013010364.1

57. Pyruvate kinase(3), EC 2.7.1.40
   GDP + H+ + Phosphoenolpyruvate -> GTP + Pyruvate  (cytosol)
   Genes: WP_013010364.1

58. Ribonucleoside-diphosphate reductase (ADP), EC 1.17.4.1
   ADP + Reduced thioredoxin -> DADP + H2O + Oxidized thioredoxin  (cytosol)
   Genes: WP_013010565.1 or WP_013011164.1 or WP_013011709.1

59. Deoxyadenylate kinase, EC 2.7.4.3
   ATP + DAMP <-> ADP + DADP  (cytosol)
   Genes: WP_013011681.1 or WP_041230069.1

60. Nucleoside-diphosphate kinase (ATP:dADP), EC 2.7.4.6
   ATP + DADP <-> ADP + DATP  (cytosol)
   Genes: WP_013011718.1

61. DATP amine hydrolysis (spontaneous)
   DATP + H+ + H2O -> DITP + Ammonium  (cytosol)
   Genes: none (spontaneous)

62. Nucleoside triphosphate pyrophosphorylase (ditp), EC 3.6.1.66
   DITP + H2O -> DIMP + H+ + Diphosphate  (cytosol)
   Genes: WP_013009411.1

63. 5'-nucleotidase (dIMP)
   DIMP + H2O -> Deoxyinosine + Phosphate  (cytosol)
   Genes: WP_013010508.1

64. Purine-nucleoside phosphorylase (Deoxyinosine), EC 2.4.2.4
   Deoxyinosine + Phosphate <-> 2-Deoxy-D-ribose 1-phosphate + Hypoxanthine  (cytosol)

65. Purine-nucleoside phosphorylase (Deoxyadenosine), EC 2.4.2.1
   Deoxyadenosine + Phosphate <-> 2-Deoxy-D-ribose 1-phosphate + Adenine  (cytosol)

66. Adenine deaminase, EC 3.5.4.2
   Adenine + H+ + H2O -> Hypoxanthine + Ammonium  (cytosol)
   Genes: WP_013011857.1

67. Hypoxanthine dehydrogenase, EC 1.17.1.4
   H2O + Hypoxanthine + NAD+ -> H+ + NADH + Xanthine  (cytosol)
   Genes: WP_013009483.1 or WP_013009485.1 or WP_013009488.1

68. Hypoxanthine phosphoribosyltransferase (Hypoxanthine), EC 2.4.2.8
   Hypoxanthine + 5-Phospho-alpha-D-ribose 1-diphosphate -> IMP + Diphosphate  (cytosol)
   Genes: WP_013010589.1

69. Nucleoside triphosphate pyrophosphorylase (datp), EC 3.6.1.19
   DATP + H2O -> DAMP + H+ + Diphosphate  (cytosol)
   Genes: WP_013011478.1

70. 5'-nucleotidase (dAMP), EC 3.1.3.89
   DAMP + H2O -> Deoxyadenosine + Phosphate  (cytosol)
   Genes: WP_013010395.1 or WP_013010508.1 or WP_013010673.1

71. Ribonucleoside-diphosphate reductase (GDP), EC 1.17.4.1
   GDP + Reduced thioredoxin -> DGDP + H2O + Oxidized thioredoxin  (cytosol)
   Genes: WP_013010565.1 or WP_013011164.1 or WP_013011709.1

72. Deoxyguanylate kinase (dGMP:ATP), EC 2.7.4.8
   ATP + DGMP <-> ADP + DGDP  (cytosol)
   Genes: WP_013010843.1

73. Nucleoside-diphosphate kinase (ATP:dGDP), EC 2.7.4.6
   ATP + DGDP <-> ADP + DGTP  (cytosol)
   Genes: WP_013011718.1

74. Nucleoside triphosphate pyrophosphorylase (dgtp), EC 3.6.1.19
   DGTP + H2O -> DGMP + H+ + Diphosphate  (cytosol)
   Genes: WP_013011478.1

75. 5'-nucleotidase (dGMP), EC 3.1.3.89
   DGMP + H2O -> Deoxyguanosine + Phosphate  (cytosol)
   Genes: WP_013010395.1 or WP_013010508.1 or WP_013010673.1

76. Nucleoside triphosphate tripolyhydrolase, EC 3.1.5.1
   DGTP + H2O -> Deoxyguanosine + Inorganic triphosphate  (cytosol)
   Genes: WP_013010209.1

77. Ribonucleoside-diphosphate reductase (UDP), EC 1.17.4.1
   Reduced thioredoxin + UDP -> DUDP + H2O + Oxidized thioredoxin  (cytosol)
   Genes: WP_013010565.1 or WP_013011164.1 or WP_013011709.1

78. Ribonucleoside triphosphate reductase  ATP, EC 1.17.4.2
   ATP + Reduced thioredoxin -> DATP + H2O + Oxidized thioredoxin  (cytosol)
   Genes: WP_041229962.1

79. Ribonucleoside triphosphate reductase  GTP, EC 1.17.4.2
   GTP + Reduced thioredoxin -> DGTP + H2O + Oxidized thioredoxin  (cytosol)
   Genes: WP_041229962.1

Genes: WP_013011857.1, WP_041230069.1, WP_013010199.1, WP_013010446.1, WP_083772335.1, WP_013010368.1, WP_083772449.1, WP_013010557.1, WP_013010482.1, WP_013012188.1, WP_013011681.1, WP_013010843.1, WP_013009867.1, WP_013010067.1, WP_013010091.1, WP_013010115.1, WP_013010126.1, WP_013010188.1, WP_013011242.1, WP_013011278.1, WP_013011481.1, WP_013011763.1, WP_013011975.1, WP_013012132.1, WP_052293542.1, WP_013011630.1, WP_013010646.1, WP_013011478.1, WP_013010589.1, WP_013009483.1, WP_013009485.1, WP_013009488.1, WP_013011718.1, WP_013011160.1, WP_013010395.1, WP_013010508.1, WP_013010673.1, WP_013009411.1, WP_013012150.1, WP_013010209.1, WP_013011011.1, WP_013010364.1, WP_013010565.1, WP_013011164.1, WP_013011709.1, WP_041229962.1, WP_013010686.1, WP_013009837.1, WP_013010702.1, WP_013011427.1, WP_013011416.1